O-Antigen nucleotide sugar biosynthesis - Mycobacteroides immunogenum
KEGG pathway miz00541
Organism: Mycobacteroides immunogenum (Prokaryotes > Bacteria > Actinomycetota > Mycobacteroides)
Projected from a reference pathway through KEGG orthologs, so not all of it need apply to this organism.
Class: Metabolism > Glycan biosynthesis and metabolism

The O-antigen is a repetitive glycan polymer with a repeat unit of two to six sugar residues, and comprises the outermost and immunogenic domain of the lipopolysaccharide (map00540). Most of the sugar residues are derived from nucleotide sugars and the genes for their biosynthesis seem to be well conserved among Gram-negative bacterial species. They include UDP-sugars synthesized from Glc-1P via UDP-Glc or from GlcNAc-1P via UDP-GlcNAc, GDP-sugars synthesized from Fru-6P via GDP-Man, and dTDP-sugars and CDP-sugars synthesized from Glc-1P via dTDP-Glc and CDP-Glc, respectively. CMP-sugars are also synthesized from UDP-GlcNAc. The O-antigen nucleotide sugar biosynthesis genes often form gene clusters with glycosyltransferase genes and other processing genes such as for translocation and polymerization.

dTDP-L-Rha biosynthesis, Glc-1P => dTDP-L-Rha (module M00793, complete in this genome)
1) D-Glucose 1-phosphate => dTDP-glucose. dTTP + D-Glucose 1-phosphate <=> Diphosphate + dTDP-glucose (R02328, EC 2.7.7.24). Catalysed by glucose-1-phosphate thymidylyltransferase: BAB75_23580.
2) dTDP-glucose => dTDP-4-oxo-6-deoxy-D-glucose. dTDP-glucose <=> dTDP-4-oxo-6-deoxy-D-glucose + H2O (R06513, EC 4.2.1.46). Catalysed by dTDP-glucose 4,6-dehydratase: BAB75_21645.
3) dTDP-4-oxo-6-deoxy-D-glucose <=> dTDP-4-dehydro-beta-L-rhamnose (R06514, EC 5.1.3.13). Catalysed by dTDP-4-dehydrorhamnose 3,5-epimerase: BAB75_14255, BAB75_21650.
4) dTDP-4-dehydro-beta-L-rhamnose => dTDP-L-rhamnose. dTDP-L-rhamnose + NADP+ <=> dTDP-4-dehydro-beta-L-rhamnose + NADPH + H+ (R02777, EC 1.1.1.133). Catalysed by dTDP-4-dehydrorhamnose reductase: BAB75_20545.

Further reactions
- UDP-glucose => UDP-glucuronate. UDP-glucose + H2O + 2 NAD+ <=> UDP-glucuronate + 2 NADH + 2 H+ (R00286, EC 1.1.1.22). Catalysed by UDPglucose 6-dehydrogenase: BAB75_24595.
- D-Glucose 1-phosphate <=> CDP-glucose. CTP + D-Glucose 1-phosphate <=> Diphosphate + CDP-glucose (R00956, EC 2.7.7.33). Catalysed by glucose-1-phosphate cytidylyltransferase: BAB75_14240.
- D-Mannose 1-phosphate <=> GDP-mannose. GTP + D-Mannose 1-phosphate <=> Diphosphate + GDP-mannose (R00885, EC 2.7.7.13). Catalysed by mannose-1-phosphate guanylyltransferase: BAB75_20535.
- D-Glucose 1-phosphate <=> UDP-glucose. UTP + D-Glucose 1-phosphate <=> Diphosphate + UDP-glucose (R00289, EC 2.7.7.9). Catalysed by UTP--glucose-1-phosphate uridylyltransferase: BAB75_05790.
- N-Acetyl-alpha-D-glucosamine 1-phosphate => UDP-N-acetyl-alpha-D-glucosamine. UTP + N-Acetyl-alpha-D-glucosamine 1-phosphate <=> Diphosphate + UDP-N-acetyl-alpha-D-glucosamine (R00416, EC 2.7.7.23). Catalysed by bifunctional UDP-N-acetylglucosamine pyrophosphorylase / glucosamine-1-phosphate N-acetyltransferase: BAB75_06095.

Compounds on the reference map, across all species
UDP-glucose; UDP-N-acetyl-alpha-D-glucosamine; UDP-alpha-D-galactose; D-Fructose 6-phosphate; GDP-mannose; D-Glucose 1-phosphate; CMP-N-acetylneuraminate; UDP-glucuronate; UDP-N-acetyl-D-galactosamine; N-Acetylneuraminate; D-Mannose 6-phosphate; GDP-L-fucose; CDP-glucose; UDP-D-galacturonate; D-Mannose 1-phosphate; N-Acetyl-D-mannosamine; dTDP-4-dehydro-beta-L-rhamnose; dTDP-glucose; UDP-N-acetyl-D-mannosamine; CDP-4-dehydro-6-deoxy-D-glucose; GDP-4-dehydro-6-deoxy-D-mannose; CDP-abequose; UDP-L-iduronate; GDP-6-deoxy-D-talose; GDP-6-deoxy-D-mannose; dTDP-6-deoxy-beta-L-talose; dTDP-L-rhamnose; CDP-3,6-dideoxy-D-glucose; CDP-3,6-dideoxy-D-mannose; UDP-alpha-D-galactofuranose; dTDP-4-amino-4,6-dideoxy-D-glucose; CDP-4-dehydro-3,6-dideoxy-D-glucose; dTDP-4-amino-4,6-dideoxy-D-galactose; N-Acetyl-alpha-D-glucosamine 1-phosphate; UDP-N-acetyl-2-amino-2-deoxy-D-glucuronate; UDP-2-acetamido-4-dehydro-2,6-dideoxyglucose; UDP-2-acetamido-4-amino-2,4,6-trideoxy-alpha-D-glucose; dTDP-4-acetamido-4,6-dideoxy-D-glucose; UDP-N-acetyl-D-mannosaminouronate; dTDP-D-fucose; dTDP-4-oxo-6-deoxy-D-glucose; dTDP-3-oxo-6-deoxy-D-glucose; dTDP-3-amino-3,6-dideoxy-D-glucose; UDP-N-acetyl-D-galactosaminuronic acid; CDP-4-dehydro-3,6-dideoxy-D-glucose epimer; CDP-ascarylose; UDP-2,3-diacetamido-2,3-dideoxy-alpha-D-glucuronate; UDP-2,3-diacetamido-2,3-dideoxy-alpha-D-mannuronate; UDP-2-acetamido-2,6-dideoxy-beta-L-arabino-hexos-4-ulose; dTDP-3-amino-3,6-dideoxy-alpha-D-galactopyranose; dTDP-3-dehydro-6-deoxy-alpha-D-galactopyranose; UDP-4-amino-4,6-dideoxy-N-acetyl-beta-L-altrosamine; UDP-2,4-bis(acetamido)-2,4,6-trideoxy-beta-L-altropyranose; 2,4-Bis(acetamido)-2,4,6-trideoxy-beta-L-altropyranose; Pseudaminic acid; CMP-pseudaminic acid; dTDP-3-acetamido-3,6-dideoxy-alpha-D-galactopyranose; UDP-2-acetamido-3-amino-2,3-dideoxy-alpha-D-glucuronate; UDP-2-acetamido-2-deoxy-alpha-D-ribo-hex-3-uluronate; dTDP-4-acetamido-4,6-dideoxy-alpha-D-galactose; GDP-4-dehydro-3,6-dideoxy-alpha-D-mannose; GDP-beta-L-colitose; GDP-4-amino-4,6-dideoxy-alpha-D-mannose; GDP-4-acetamido-4,6-dideoxy-alpha-D-mannose; dTDP-alpha-D-fucofuranose; UDP-2-acetamido-2,6-dideoxy-beta-L-talose; UDP-2-acetamido-2,6-dideoxy-beta-L-lyxo-4-hexulose; UDP-N-acetyl-beta-L-fucosamine; UDP-2-acetamido-2-deoxy-alpha-D-galacturonamide; UDP-2,3-dideoxy-2-acetamido-3-acetamidino-alpha-D-mannuronic acid; UDP-2-acetamido-4-(D-alanylamino)-2,4,6-trideoxy-alpha-D-glucopyranose; UDP-2-acetamido-4-(D-alanylamino)-2,4,6-trideoxy-alpha-D-mannopyranose; 2-Acetamido-4-(D-alanylamino)-2,4,6-trideoxy-D-mannopyranose; 5-N-Acetyl-7-N-(D-alanyl)-legionaminic acid; CMP-5-N-acetyl-7-N-(D-alanyl)-legionaminic acid; UDP-2,4-diacetamido-2,4,6-trideoxy-beta-L-idose; UDP-2,4-diacetamido-2,4,6-trideoxy-beta-L-gulose; 2,4-Diacetamido-2,4,6-trideoxy-beta-L-gulose; 5,7-Diacetamido-3,5,7,9-tetradeoxy-L-glycero-D-galacto-non-2-ulosonic acid; CMP-5,7-diacetamido-3,5,7,9-tetradeoxy-L-glycero-D-galacto-non-2-ulosonic acid; dTDP-3-acetamido-3,6-dideoxy-alpha-D-glucose; UDP-2-acetamido-2,6-dideoxy-beta-L-mannose; UDP-2-acetamido-2,6-dideoxy-beta-L-glucose; UDP-2-acetamido-2,6-dideoxy-alpha-D-galactose; UDP-2-acetamido-2,6-dideoxy-alpha-D-glucose; UDP-2,6-dideoxy-2-acetamidino-beta-L-galactose; UDP-4-amino-4,6-dideoxy-N-acetyl-beta-L-idosamine; GDP-N-formyl-alpha-D-perosamine; UDP-2-acetamido-4-amino-2,4,6-trideoxy-D-galactose; UDP-2-acetamido-2-deoxy-L-altruronic acid

Modules complete in this genome
- dTDP-L-Rha biosynthesis, Glc-1P => dTDP-L-Rha (M00793)

Related pathways
- Amino sugar and nucleotide sugar metabolism
